L-proline degradation into L-glutamate in Ideonella dechloratans

Class: Amino-acid degradation. Proteins placed by automatic annotation (unreviewed entries).

Sub-pathway: L-glutamate from L-proline
Step 2 of 2: L-glutamate gamma-semialdehyde dehydrogenase (EC 1.2.1.88); proline dehydrogenase (EC 1.5.5.2). Genes: F7Q92_03480 (A0A643FGU3)
  L-glutamate 5-semialdehyde + NAD(+) + H2O = L-glutamate + NADH + 2 H(+) [RHEA:30235]
  L-proline + a quinone = (S)-1-pyrroline-5-carboxylate + a quinol + H(+) [RHEA:23784]
